7,8-dihydroneopterin triphosphate biosynthesis in Acetobacter pasteurianus

Class: Cofactor biosynthesis. Proteins placed by automatic annotation (unreviewed entries).

Sub-pathway: 7,8-dihydroneopterin triphosphate from GTP
Step 1 of 1: GTP cyclohydrolase I (EC 3.5.4.16). Genes: folE (APE01nite_05800, A0A4Y3TST3)
  GTP + H2O = 7,8-dihydroneopterin 3'-triphosphate + formate + H(+) [RHEA:17473]
